Formaldehyde degradation in Paraburkholderia ginsengisoli

Class: One-carbon metabolism. Proteins placed by automatic annotation (unreviewed entries).

Sub-pathway: formate from formaldehyde (H(4)MPT route)
Step 3 of 5: methenyltetrahydromethanopterin cyclohydrolase (EC 3.5.4.27). Genes: mch (I6I06_22465, A0A7T4N9E0)
  5,10-methenyl-5,6,7,8-tetrahydromethanopterin + H2O = N(5)-formyl-5,6,7,8-tetrahydromethanopterin + H(+) [RHEA:19053]
Step 4 of 5: formylmethanofuran--tetrahydromethanopterin N-formyltransferase (EC 2.3.1.101). Genes: fhcD (I6I06_22595, A0A7T4N5G5)
  N-formylmethanofuran + 5,6,7,8-tetrahydromethanopterin + H(+) = N(5)-formyl-5,6,7,8-tetrahydromethanopterin + methanofuran [RHEA:18061]
